A KEGG organism pathway
Organism: Thermotoga neapolitana (Prokaryotes > Bacteria > Thermotogota > Thermotoga)
Genes are placed on KEGG's reference pathway by orthology. The organism may not use every step.

Reactions
* Ubiquinone + NADH + H+ => Ubiquinol + NAD+. Ubiquinone + NADH + H+ + 4 H+ <=> Ubiquinol + NAD+ + 4 H+ (R11945, EC 7.1.1.2). Catalysed by NADH-quinone oxidoreductase subunit B: CTN_1357; NADH-quinone oxidoreductase subunit C: CTN_1356; NADH-quinone oxidoreductase subunit D: CTN_1355; NADH-quinone oxidoreductase subunit E: CTN_0686, CTN_0459; NADH-quinone oxidoreductase subunit F: CTN_0688, CTN_0458; NADH-quinone oxidoreductase subunit H: CTN_1358.

Other genes on the map
* CTN_0846: ATP synthase subunit alpha [K02111; EC 7.1.2.2, 7.2.2.1]
* CTN_0848: ATP synthase subunit beta [K02112; EC 7.1.2.2, 7.2.2.1]
* CTN_0847: ATP synthase gamma chain [K02115]
* CTN_0845: F-ATPase delta-subunit [K02113]
* CTN_0849: F-ATPase epsilon-subunit [K02114]
* CTN_0842: ATP synthase A chain [K02108]
* CTN_0844: ATP synthase B chain [K02109]
* CTN_0843: ATP synthase C chain [K02110]
* CTN_0920: V-ATPase A-subunit [K02117; EC 7.1.2.2, 7.2.2.1]
* CTN_0921: V-ATPase B-subunit [K02118]
* CTN_0915: H+transporting two-sector ATPase C (AC39) subunit [K02119]
* CTN_0922: V-ATPase D-subunit [K02120]
* CTN_0919: V-ATPase E-subunit [K02121]
* CTN_0918: V-ATPase G-subunit [K02122]
* CTN_0916: Putative A-ATPase I-subunit [K02123]
* CTN_0917: V-ATPase F-subunit [K02124]
* CTN_0076: manganese-dependent inorganic pyrophosphatase [K15986; EC 3.6.1.1]

The pathway described above: Oxidative phosphorylation - Thermotoga neapolitana
KEGG pathway tna00190
Class: Metabolism > Energy metabolism

Modules complete in this genome
* F-type ATPase, prokaryotes and chloroplasts (M00157)
